TRNA-queuosine biosynthesis in Brevibacterium luteolum

Class: tRNA modification. Proteins placed by automatic annotation (unreviewed entries).

Member: tRNA-guanosine(34) preQ1 transglycosylase (EC 2.4.2.29). Genes: tgt (CJ198_04210, A0A2N6PJR1)
  7-aminomethyl-7-carbaguanine + guanosine(34) in tRNA = 7-aminomethyl-7-carbaguanosine(34) in tRNA + guanine [RHEA:24104]
